# Cell wall organisation > hemicellulose > xylan > modification and degradation

Organism: Malus domestica
Source: MapMan bin assignment (PLAZA 5.0)

Cell wall organisation > hemicellulose > xylan > modification and degradation > O-acetyltransferase (RWA) (4):
- MD05G1290200
- MD10G1266300
- MD13G1149400
- MD16G1149700

Cell wall organisation > hemicellulose > xylan > modification and degradation > xylan O-acetyltransferase (XOAT) (11):
MD12G1179000 MD01G1154500 MD01G1158400 MD03G1240300 MD07G1227000 MD12G1171500 MD12G1179100 MD01G1158300 MD07G1223300 MD04G1165100 MD00G1172500

Cell wall organisation > hemicellulose > xylan > modification and degradation > glucuronoxylan 4-O-methyltransferase (4):
- MD08G1215400
- MD15G1439800
- MD15G1399700
- MD08G1244700

Cell wall organisation > hemicellulose > xylan > modification and degradation > endo-beta-1,4-xylanase (2):
MD15G1062600 MD08G1075100

Identifier: 21.2.2.2
Parent bin: Cell wall organisation > hemicellulose > xylan
Child terms with annotated genes: Cell wall organisation > hemicellulose > xylan > modification and degradation > O-acetyltransferase (RWA) (4); Cell wall organisation > hemicellulose > xylan > modification and degradation > xylan O-acetyltransferase (XOAT) (11); Cell wall organisation > hemicellulose > xylan > modification and degradation > glucuronoxylan 4-O-methyltransferase (4); Cell wall organisation > hemicellulose > xylan > modification and degradation > endo-beta-1,4-xylanase (2)
